DTTP biosynthesis in Chitiniphilus eburneus

Class: Pyrimidine metabolism. Proteins placed by automatic annotation (unreviewed entries).

Member: thymidylate synthase (EC 2.1.1.45). Genes: thyA (FAZ21_05550, A0A4U0Q633)
  dUMP + (6R)-5,10-methylene-5,6,7,8-tetrahydrofolate = 7,8-dihydrofolate + dTMP [RHEA:12104]
